DNA replication - Anaerocellum danielii
KEGG pathway cdan03030
Organism: Anaerocellum danielii (Prokaryotes > Bacteria > other Bacillota > Anaerocellum)
Projected from a reference pathway through KEGG orthologs, so not all of it need apply to this organism.
Class: Genetic Information Processing > Replication and repair

[Genes]
- SOJ16_001218: DNA polymerase III subunit alpha [K02337; EC 2.7.7.7]
- SOJ16_001806: PolC-type DNA polymerase III [K03763; EC 2.7.7.7]
- dnaX (SOJ16_002226): DNA polymerase III subunit gamma/tau [K02343; EC 2.7.7.7]
- SOJ16_000467: DNA polymerase III subunit [K02341; EC 2.7.7.7]
- holA (SOJ16_001913): DNA polymerase III subunit delta [K02340; EC 2.7.7.7]
- dnaN (SOJ16_000002): DNA polymerase III subunit beta [K02338; EC 2.7.7.7]
- dnaB (SOJ16_000881): replicative DNA helicase [K02314; EC 5.6.2.3]
- dnaG (SOJ16_000702): DNA primase [K02316; EC 2.7.7.101]
- SOJ16_002016: single-stranded DNA-binding protein [K03111]
- SOJ16_002211: single-stranded DNA-binding protein [K03111]
- rnhA (SOJ16_001298): ribonuclease HI [K03469; EC 3.1.26.4]
- SOJ16_002073: ribonuclease HI family protein [K03469; EC 3.1.26.4]
- SOJ16_000937: ribonuclease HII [K03470; EC 3.1.26.4]
- polA (SOJ16_001398): DNA polymerase I [K02335; EC 2.7.7.7]
- ligA (SOJ16_001585): NAD-dependent DNA ligase LigA [K01972; EC 6.5.1.2]
